EMBL GEMs Agrococcus jejuensis DSM 22002: NAD Metabolism
Organism: Agrococcus jejuensis DSM 22002
3 reactions and 1 gene.
The model file names no subsystems; reactions are grouped by the subsystem or pathway that their identifiers have in BiGG, VMH, KEGG or MetaCyc, so a group may be only a fragment of its pathway.

1. Nicotinate-mononucleotide adenylyltransferase (NADS2), EC 6.3.5.1
   ATP + Deamino-NAD+ + L-Glutamine + H2O → AMP + L-Glutamate + H+ + NAD+ + Diphosphate  (cytosol)
   Genes: WP_092501572.1

2. Nicotinamide ribonucleotide phosphohydrolase (NMNHYD), EC 3.1.3.5
   H2O + NMN → Phosphate + N Ribosylnicotinamide C11H15N2O5  (cytosol)

3. Purine nucleoside phosphorylase (PNP), EC 2.4.2.1
   Phosphate + N Ribosylnicotinamide C11H15N2O5 ⇌ H+ + Nicotinamide + Alpha-D-Ribose 1-phosphate  (cytosol)